UMP biosynthesis via de novo pathway in Prauserella marina

Class: Pyrimidine metabolism. Proteins placed by automatic annotation (unreviewed entries).

Sub-pathway: (S)-dihydroorotate from bicarbonate
Step 1 of 3: carbamoyl-phosphate synthase (glutamine-hydrolyzing) (EC 6.3.5.5); glutaminase (EC 3.5.1.2). Genes: carA (SAMN05421630_10952, A0A222VSK8)
  hydrogencarbonate + L-glutamine + 2 ATP + H2O = carbamoyl phosphate + L-glutamate + 2 ADP + phosphate + 2 H(+) [RHEA:18633]
  L-glutamine + H2O = L-glutamate + NH4(+) [RHEA:15889]
Step 1 of 3: carbamoyl-phosphate synthase (glutamine-hydrolyzing) (EC 6.3.5.5); carbamoyl-phosphate synthase (ammonia) (EC 6.3.4.16). Genes: carB (SAMN05421630_10953, A0A222VSJ1)
  hydrogencarbonate + L-glutamine + 2 ATP + H2O = carbamoyl phosphate + L-glutamate + 2 ADP + phosphate + 2 H(+) [RHEA:18633]
  hydrogencarbonate + NH4(+) + 2 ATP = carbamoyl phosphate + 2 ADP + phosphate + 2 H(+) [RHEA:18029]
Step 2 of 3: aspartate carbamoyltransferase (EC 2.1.3.2). Genes: pyrB (SAMN05421630_10949, A0A222VT47)
  carbamoyl phosphate + L-aspartate = N-carbamoyl-L-aspartate + phosphate + H(+) [RHEA:20013]
Step 3 of 3: dihydroorotase (EC 3.5.2.3). Genes: pyrC (SAMN05421630_10950, A0A222VSM4)
  (S)-dihydroorotate + H2O = N-carbamoyl-L-aspartate + H(+) [RHEA:24296]

Sub-pathway: orotate from (S)-dihydroorotate (quinone route)
Step 1 of 1: dihydroorotate dehydrogenase (quinone) (EC 1.3.5.2). Genes: pyrD (SAMN05421630_101484, A0A1G6J1Q4)
  (S)-dihydroorotate + a quinone = orotate + a quinol [RHEA:30187]

Sub-pathway: UMP from orotate
Step 1 of 2: orotate phosphoribosyltransferase (EC 2.4.2.10). Genes: pyrE (SAMN05421630_106239, A0A222VXQ1)
  orotidine 5'-phosphate + diphosphate = orotate + 5-phospho-alpha-D-ribose 1-diphosphate [RHEA:10380]
Step 2 of 2: orotidine-5'-phosphate decarboxylase (EC 4.1.1.23). Genes: pyrF (SAMN05421630_10954, A0A222VSI0)
  orotidine 5'-phosphate + H(+) = UMP + CO2 [RHEA:11596]
